Organism: Danio rerio

Ligands in cell-cell communication lists:
- asip1: listed by ConnectomeDB2025; inferred from the human pair; PMID 11137996

Receptor: atrn